EMBL GEMs Phocea massiliensis Marseille P2769: Threonine and Lysine Metabolism
Organism: Phocea massiliensis Marseille P2769
7 reactions and 6 genes.
The model file names no subsystems; reactions are grouped by the subsystem or pathway that their identifiers have in BiGG, VMH, KEGG or MetaCyc, so a group may be only a fragment of its pathway.

1. Aspartate kinase, EC 2.7.2.4
   L-Aspartate + ATP <=> 4-Phospho-L-aspartate + ADP  (cytosol)
   Genes: WP_071427332.1

2. Dihydrodipicolinate synthase
   L-Aspartate 4-semialdehyde + Pyruvate => 2,3-Dihydrodipicolinate + H+ + 2 H2O  (cytosol)
   Genes: WP_054331209.1

3. Dihydrodipicolinate reductase (NADPH), EC 1.3.1.26
   2,3-Dihydrodipicolinate + H+ + Nicotinamide adenine dinucleotide phosphate - reduced => Nicotinamide adenine dinucleotide phosphate + 2,3,4,5-Tetrahydrodipicolinate  (cytosol)
   Genes: WP_082398535.1

4. Tetrahydrodipicolinate succinylase, EC 2.3.1.117
   H2O + Succinyl-CoA + 2,3,4,5-Tetrahydrodipicolinate => Coenzyme A + N-Succinyl-2-L-amino-6-oxoheptanedioate  (cytosol)
   Genes: WP_054332148.1

5. Succinyldiaminopimelate transaminase, EC 2.6.1.17
   2-Oxoglutarate + N-Succinyl-LL-2,6-diaminoheptanedioate <=> L-Glutamate + N-Succinyl-2-L-amino-6-oxoheptanedioate  (cytosol)

6. Succinyl-diaminopimelate desuccinylase, EC 3.5.1.18
   H2O + N-Succinyl-LL-2,6-diaminoheptanedioate => LL-2,6-Diaminoheptanedioate + Succinate  (cytosol)
   Genes: WP_071427205.1 or WP_071427441.1

7. Diaminopimelate epimerase, EC 5.1.1.7
   LL-2,6-Diaminoheptanedioate <=> Meso-2,6-Diaminoheptanedioate  (cytosol)